Urate degradation in Bombycilla garrulus

Class: Purine metabolism. Proteins placed by automatic annotation (unreviewed entries).

Sub-pathway: (S)-allantoin from urate
Step 1 of 3: factor independent urate hydroxylase (EC 1.7.3.3). Genes: Uox (BOMGAR_R06172, A0A7L1MH82)
  urate + O2 + H2O = 5-hydroxyisourate + H2O2 [RHEA:21368]
